Starch and sucrose metabolism in Staphylococcus simulans ACS 120 V Sch1
Subsystem of AGORA2 Staphylococcus simulans ACS 120 V Sch1, a genome-scale metabolic model of Staphylococcus simulans ACS 120 V Sch1, version 2.01. It holds 5 reactions and 6 genes.

1. beta-fructofuranosidase (FFSD), EC 3.2.1.26
   H2O + Sucrose 6-phosphate → D-Fructose + D-Glucose 6-phosphate  (cytosol)
   Genes: g.28050.CDS.1848 or g.28050.CDS.2057

2. 3 phospho D glyceroyl phosphate alpha D glucose 1 phosphate 6 phosphotransferase (G16BPS)
   3-Phospho-D-glyceroyl phosphate + D-Glucose 1-phosphate ⇌ 3-Phospho-D-glycerate + Alpha-D-Glucose 1,6-bisphosphate  (cytosol)
   Genes: g.28050.CDS.1805

3. maltose O-acetyltransferase (MALTATr), EC 2.3.1.79
   Acetyl-CoA + Maltose ⇌ Acetyl-maltose + CoA  (cytosol)
   Genes: g.28050.CDS.1920

4. trehalose-6-phosphate hydrolase (TRE6PH), EC 3.2.1.93
   H2O + alpha,alpha-Trehalose 6-phosphate → D-Glucose 6-phosphate + D-glucose  (cytosol)
   Genes: g.28050.CDS.283

5. Alpha, Alpha-Trehalase (TREH), EC 3.2.1.28
   H2O + Trehalose → 2 D-glucose  (cytosol)
   Genes: g.28050.CDS.924

Genes: g.28050.CDS.1848, g.28050.CDS.2057, g.28050.CDS.1805, g.28050.CDS.1920, g.28050.CDS.283, g.28050.CDS.924